Organism: Populus trichocarpa
Source: MapMan bin assignment (PLAZA 5.0)

Genes assigned to this bin (3):
- LOC18094824 (coatomer subunit zeta-2)
- LOC18095292 (coatomer subunit zeta-1)
- LOC18096792 (coatomer subunit zeta-1)

MapMan bin: Vesicle trafficking > Golgi-ER retrograde trafficking > Coat protein I (COPI) coatomer machinery > coat protein complex > cargo adaptor F-subcomplex > subunit zeta
Identifier: 22.2.1.1.4.4
Parent bin: Vesicle trafficking > Golgi-ER retrograde trafficking > Coat protein I (COPI) coatomer machinery > coat protein complex > cargo adaptor F-subcomplex
